One subsystem of EMBL GEMs Micromonospora siamensis DSM 45097, a genome-scale metabolic model of Micromonospora siamensis DSM 45097: 9 reactions and 16 genes.
The model file names no subsystems; reactions are grouped by the subsystem or pathway that their identifiers have in BiGG, VMH, KEGG or MetaCyc, so a group may be only a fragment of its pathway.

1. Alanyl aminopeptidase (cys-gly), EC 3.4.13.18
   Cys-Gly + H2O → L-Cysteine + Glycine  (cytosol)
   Genes: WP_088972453.1 or WP_088972787.1 or WP_088973493.1

2. Cysteine Desulfhydrase, EC 4.4.1.8
   L-Cysteine + H2O → Hydrogen sulfide + Ammonium + Pyruvate  (cytosol)
   Genes: WP_088972026.1

3. Cysteine synthase, EC 2.5.1.65
   O-Acetyl-L-serine + Hydrogen sulfide → Acetate + L-Cysteine + H+  (cytosol)
   Genes: WP_088969336.1 or WP_088970091.1

4. Sulfate adenyltransferase, EC 2.7.7.4
   ATP + GTP + H2O + Sulfate → Adenosine 5'-phosphosulfate + GDP + Phosphate + Diphosphate  (cytosol)
   Genes: WP_088973245.1 or (WP_088969715.1 and WP_088969716.1)

5. Adenylyl-sulfate kinase, EC 2.7.1.25
   Adenosine 5'-phosphosulfate + ATP → ADP + H+ + 3'-Phosphoadenylyl sulfate  (cytosol)
   Genes: WP_088971729.1 or WP_088973116.1 or (WP_088969715.1 and WP_088969716.1)

6. Phosphoadenylyl-sulfate reductase (thioredoxin), EC 1.8.4.8
   3'-Phosphoadenylyl sulfate + Reduced thioredoxin → 2 H+ + Adenosine 3',5'-bisphosphate + Sulfite + Oxidized thioredoxin  (cytosol)
   Genes: WP_088969031.1 or WP_088969667.1 or WP_088973015.1

7. 3',5'-bisphosphate nucleotidase, EC 3.1.3.7
   H2O + Adenosine 3',5'-bisphosphate → AMP + Phosphate  (cytosol)
   Genes: WP_088969714.1

8. Sulfite reductase  NADPH2, EC 1.8.1.2
   5 H+ + 3 NADPH + Sulfite → 3 H2O + Hydrogen sulfide + 3 NADP+  (cytosol)

9. Serine O-acetyltransferase, EC 2.3.1.30
   Acetyl-CoA + L-Serine ⇌ O-Acetyl-L-serine + CoA  (cytosol)
   Genes: WP_088972223.1

Subsystem: Cysteine Metabolism